Organism: Homo sapiens

Predicted complexes listed under this subunit:
- [this subunit], B3GALNT2 [hu.MAP3]
- [this subunit], PARP16, B3GALNT2 [hu.MAP3]

Subunit: SFRP4